Organism: Pseudomyxococcus hansupus. Proteins placed by automatic annotation (unreviewed entries).

Member: purine-nucleoside phosphorylase (EC 2.4.2.1). Genes: A176_000961 (A0A0H4WMS5)
  a purine D-ribonucleoside + phosphate = a purine nucleobase + alpha-D-ribose 1-phosphate [RHEA:19805]

Pathway: purine nucleoside salvage (purine metabolism) in Pseudomyxococcus hansupus.
